A KEGG organism pathway
Organism: Lysobacter antibioticus ATCC 29479 (Prokaryotes > Bacteria > other Gammaproteobacteria > Lysobacter)
Derived from the reference map by orthology, which does not show that the pathway is active here.

Reaction sequence 1:
Step 1: Sulfate <=> Adenylyl sulfate. ATP + Sulfate <=> Diphosphate + Adenylyl sulfate (R00529, EC 2.7.7.4). Catalysed by bifunctional enzyme CysN/CysC: cysC (GLA29479_671); sulfate adenylyltransferase subunit 2: cysD (GLA29479_672).
Step 2: Adenylyl sulfate => 3'-Phosphoadenylyl sulfate. ATP + Adenylyl sulfate <=> ADP + 3'-Phosphoadenylyl sulfate (R00509, EC 2.7.1.25). Catalysed by bifunctional enzyme CysN/CysC: cysC.
Step 3: 3'-Phosphoadenylyl sulfate => Sulfite. Thioredoxin + 3'-Phosphoadenylyl sulfate <=> Thioredoxin disulfide + Sulfite + Adenosine 3',5'-bisphosphate (R02021, EC 1.8.4.8). Catalysed by phosphoadenosine phosphosulfate reductase: cysH (GLA29479_675).
Step 4: Sulfite <=> Hydrogen sulfide. Hydrogen sulfide + 3 NADP+ + 3 H2O <=> Sulfite + 3 NADPH + 3 H+ (R00858, EC 1.8.1.2). Catalysed by sulfite reductase (NADPH) flavoprotein alpha-component: GLA29479_666, GLA29479_673; sulfite reductase (NADPH) hemoprotein beta-component: cysI (GLA29479_674).

Further reactions:
* 3-(Methylthio)propanoyl-CoA => 3-(Methylthio)acryloyl-CoA. 3-(Methylthio)propanoyl-CoA + Acceptor <=> 3-(Methylthio)acryloyl-CoA + Reduced acceptor (R11130, EC 1.3.99.41). Catalysed by 3-(methylsulfanyl)propanoyl-CoA dehydrogenase: GLA29479_4233.
* O-Acetyl-L-serine + Hydrogen sulfide => L-Cysteine. O-Acetyl-L-serine + Hydrogen sulfide <=> L-Cysteine + Acetate (R00897, EC 2.5.1.47). Catalysed by cysteine synthase: cysK (GLA29479_679), cysK (GLA29479_1921).
* 3'-Phosphoadenylyl sulfate => Adenylyl sulfate. 3'-Phosphoadenylyl sulfate + H2O <=> Adenylyl sulfate + Orthophosphate (R00508, EC 3.1.3.7). Catalysed by 3'(2'), 5'-bisphosphate nucleotidase: cysQ (GLA29479_4679).
* O-Succinyl-L-homoserine + Hydrogen sulfide => Succinate + L-Homocysteine. O-Succinyl-L-homoserine + Hydrogen sulfide <=> L-Homocysteine + Succinate (R01288, EC 2.5.1.48). Catalysed by cystathionine gamma-synthase: metB (GLA29479_4329).
* Sulfite => Sulfate. Sulfite + Quinone + H2O <=> Sulfate + Hydroquinone (R11487, EC 1.8.5.6). Catalysed by sulfite dehydrogenase (quinone) subunit SoeA: GLA29479_3969; sulfite dehydrogenase (quinone) subunit SoeB: nrfC (GLA29479_3967); sulfite dehydrogenase (quinone) subunit SoeC: GLA29479_3966.
* Thiosulfate => Sulfite. Thiosulfate + Cyanide ion <=> Sulfite + Thiocyanate (R01931, EC 2.8.1.1). Catalysed by thiosulfate/3-mercaptopyruvate sulfurtransferase: GLA29479_1532.
* L-Homoserine => O-Succinyl-L-homoserine. Succinyl-CoA + L-Homoserine <=> CoA + O-Succinyl-L-homoserine (R01777, EC 2.3.1.46). Catalysed by homoserine O-acetyltransferase/O-succinyltransferase: metX (GLA29479_1714), metX (GLA29479_2750), GLA29479_4330.

Other genes on the map:
* GLA29479_4090: sulfate ABC transporter, sulfate-binding family protein [K23163]
* cysT (GLA29479_3240): sulfate ABC transporter, permease protein CysT [K02046]
* cysW (GLA29479_3241): sulfate ABC transporter, permease protein CysW [K02047]
* cysA (GLA29479_3242): sulfate ABC transporter, ATP-binding family protein [K02045; EC 7.3.2.3]

Compounds on the reference map, across all species:
Acetate; Succinate; 3'-Phosphoadenylyl sulfate; Adenosine 3',5'-bisphosphate; Sulfate; L-Serine; Acetaldehyde; Sulfur; Sulfite; L-Cysteine; L-Homocysteine; Adenylyl sulfate; Taurine; L-Homoserine; Hydrogen sulfide; Thiosulfate; Methanethiol; Dimethyl sulfide; O-Acetyl-L-serine; O-Succinyl-L-homoserine; Trithionate; Tetrathionate; 2-(Methylthio)ethanesulfonate; S,S-Dimethyl-beta-propiothetin; 3-(Methylthio)propanoate; Dimethyl sulfone; Dimethyl sulfoxide; Methanesulfonic acid; Alkanesulfonate; S-Sulfanylglutathione; Polysulfide; 3-(Methylthio)propanoyl-CoA; 3-(Methylthio)acryloyl-CoA; Protein-trisulfide

Name of this pathway: Sulfur metabolism - Lysobacter antibioticus ATCC 29479
KEGG pathway laq00920
Class: Metabolism > Energy metabolism

Sulfur is an essential element for life and the metabolism of organic sulfur compounds plays an important role in the global sulfur cycle. Sulfur occurs in various oxidation states ranging from +6 in sulfate to -2 in sulfide (H2S). Sulfate reduction can occur in both an energy consuming assimilatory pathway and an energy producing dissimilatory pathway. The assimilatory pathway, which is found in a wide range of organisms, produces reduced sulfur compounds for the biosynthesis of S-containing amino acids and does not lead to direct excretion of sulfide. In the dissimilatory pathway, which is restricted to obligatory anaerobic bacterial and archaeal lineages, sulfate (or sulfur) is the terminal electron acceptor of the respiratory chain producing large quantities of inorganic sulfide. Both pathways start from the activation of sulfate by reaction with ATP to form adenylyl sulfate (APS). In the assimilatory pathway APS is converted to 3'-phosphoadenylyl sulfate (PAPS) and then reduced to sulfite, and sulfite is further reduced to sulfide by the assimilatory sulfite reductase. In the dissimilatory pathway APS is directly reduced to sulfite, and sulfite is further reduced to sulfide by the dissimilatory sulfite reductase. The capacity for oxidation of sulfur is quite widespread among bacteria and archaea, comprising phototrophs and chemolithoautotrophs. The SOX (sulfur-oxidation) system is a well-known sulfur oxidation pathway and is found in both photosynthetic and non-photosynthetic sulfur-oxidizing bacteria. Green sulfur bacteria and purple sulfur bacteria carry out anoxygenic photosynthesis with reduced sulfur compounds such as sulfide and elemental sulfur, as well as thiosulfate (in some species with the SOX system), as the electron donor for photoautotrophic growth. In some chemolithoautotrophic sulfur oxidizers (such as Thiobacillus denitrificans), it has been suggested that dissimilatory sulfur reduction enzymes operate in the reverse direction, forming a sulfur oxidation pathway from sulfite to APS and then to sulfate.

Modules complete in this genome:
* Assimilatory sulfate reduction, sulfate => H2S (M00176)

Related pathways:
* Glycine, serine and threonine metabolism; Cysteine and methionine metabolism; Methane metabolism
